D-alanine biosynthesis in Beggiatoa leptomitoformis

Class: Amino-acid biosynthesis. Proteins placed by automatic annotation (unreviewed entries).

Sub-pathway: D-alanine from L-alanine
Step 1 of 1: alanine racemase (EC 5.1.1.1). Genes: alr (BLE401_02695, A0A2N9YB70)
  L-alanine = D-alanine [RHEA:20249]
